Pathway: Benzoate degradation - Actinoalloteichus hymeniacidonis
KEGG pathway ahm00362
Organism: Actinoalloteichus hymeniacidonis (Prokaryotes > Bacteria > Actinomycetota > Actinoalloteichus)
Derived from the reference map by orthology, which does not show that the pathway is active here.
Class: Metabolism > Xenobiotics biodegradation and metabolism

Reactions
* 2-Oxo-2,3-dihydrofuran-5-acetate => 3-Oxoadipate. 2-Oxo-2,3-dihydrofuran-5-acetate + H2O <=> 3-Oxoadipate (R02991, EC 3.1.1.24). Catalysed by 3-oxoadipate enol-lactonase: TL08_14935, TL08_19405.
* 2-Maleylacetate => 3-Oxoadipate. 3-Oxoadipate + NAD+ <=> 2-Maleylacetate + NADH + H+ (R02988, EC 1.3.1.32). Catalysed by maleylacetate reductase: TL08_13750.
* 3-Oxoadipyl-CoA => Succinyl-CoA + Acetyl-CoA. Succinyl-CoA + Acetyl-CoA <=> CoA + 3-Oxoadipyl-CoA (R00829, EC 2.3.1.16). Catalysed by acetyl-CoA acyltransferase: TL08_11030, TL08_20620.
* 2-Maleylacetate => 3-Oxoadipate. 3-Oxoadipate + NADP+ <=> 2-Maleylacetate + NADPH + H+ (R02989, EC 1.3.1.32). Catalysed by maleylacetate reductase: TL08_13750.
* 4-Hydroxybenzoyl-CoA => 4-Hydroxybenzoate. 4-Hydroxybenzoyl-CoA + H2O <=> 4-Hydroxybenzoate + CoA (R01301, EC 3.1.2.23). Catalysed by 4-hydroxybenzoyl-CoA thioesterase: TL08_05035.
* 3-Oxopimeloyl-CoA => Glutaryl-CoA. 3-Oxopimeloyl-CoA + CoA <=> Glutaryl-CoA + Acetyl-CoA (R05586, EC 2.3.1.16). Catalysed by acetyl-CoA acyltransferase: TL08_11030, TL08_20620.
* Glutaryl-CoA => Crotonoyl-CoA. Glutaryl-CoA + Electron-transferring flavoprotein <=> Crotonoyl-CoA + Reduced electron-transferring flavoprotein + CO2 (R02488, EC 1.3.8.6). Catalysed by glutaryl-CoA dehydrogenase: TL08_25740.
* Crotonoyl-CoA => (S)-3-Hydroxybutanoyl-CoA. (S)-3-Hydroxybutanoyl-CoA <=> Crotonoyl-CoA + H2O (R03026, EC 4.2.1.17). Catalysed by enoyl-CoA hydratase: TL08_06610.
* (S)-3-Hydroxybutanoyl-CoA => Acetoacetyl-CoA. (S)-3-Hydroxybutanoyl-CoA + NADP+ <=> Acetoacetyl-CoA + NADPH + H+ (R01976, EC 1.1.1.157). Catalysed by 3-hydroxybutyryl-CoA dehydrogenase: TL08_14660.
* Acetoacetyl-CoA => Acetyl-CoA. 2 Acetyl-CoA <=> CoA + Acetoacetyl-CoA (R00238, EC 2.3.1.16, 2.3.1.9). Catalysed by acetyl-CoA C-acetyltransferase: TL08_03860, TL08_07470; acetyl-CoA acyltransferase: TL08_11030, TL08_20620.
